Organism: Paenibacillus anaericanus. Proteins placed by automatic annotation (unreviewed entries).

Member: 3-hydroxyacyl-CoA dehydrogenase (EC 1.1.1.35). Genes: EJP82_02665 (A0A433YDX7)
  a (3S)-3-hydroxyacyl-CoA + NAD(+) = a 3-oxoacyl-CoA + NADH + H(+) [RHEA:22432]

Pathway: fatty acid beta-oxidation (lipid metabolism) in Paenibacillus anaericanus.
